Chorismate biosynthesis in Pengzhenrongella frigida

Class: Metabolic intermediate biosynthesis. Proteins placed by automatic annotation (unreviewed entries).

Sub-pathway: chorismate from D-erythrose 4-phosphate and phosphoenolpyruvate
Step 1 of 7: 3-deoxy-7-phosphoheptulonate synthase (EC 2.5.1.54). Genes: EUA98_14030 (A0A4Q5MXH7)
  D-erythrose 4-phosphate + phosphoenolpyruvate + H2O = 7-phospho-2-dehydro-3-deoxy-D-arabino-heptonate + phosphate [RHEA:14717]
Step 2 of 7: 3-dehydroquinate synthase (EC 4.2.3.4). Genes: aroB (EUA98_01395, A0A4Q5N869)
  7-phospho-2-dehydro-3-deoxy-D-arabino-heptonate = 3-dehydroquinate + phosphate [RHEA:21968]
Step 3 of 7: 3-dehydroquinate dehydratase (EC 4.2.1.10). Genes: aroQ (EUA98_01400, A0A4Q5N737)
  3-dehydroquinate = 3-dehydroshikimate + H2O [RHEA:21096]
Step 5 of 7: shikimate kinase (EC 2.7.1.71). Genes: aroK (EUA98_01390, A0A4Q5N3Y2)
  shikimate + ATP = 3-phosphoshikimate + ADP + H(+) [RHEA:13121]
Step 6 of 7: 3-phosphoshikimate 1-carboxyvinyltransferase (EC 2.5.1.19). Genes: aroA (EUA98_14985, A0A4Q5MX35)
  3-phosphoshikimate + phosphoenolpyruvate = 5-O-(1-carboxyvinyl)-3-phosphoshikimate + phosphate [RHEA:21256]
Step 7 of 7: chorismate synthase (EC 4.2.3.5). Genes: aroC (EUA98_01355, A0A4Q5N3U3)
  5-O-(1-carboxyvinyl)-3-phosphoshikimate = chorismate + phosphate [RHEA:21020]
